Pyridoxine 5'-phosphate biosynthesis in Mergibacter septicus

Class: Cofactor biosynthesis. Proteins placed by automatic annotation (unreviewed entries).

Sub-pathway: pyridoxine 5'-phosphate from D-erythrose 4-phosphate
Step 3 of 5: phosphoserine transaminase (EC 2.6.1.52). Genes: serC (CEP48_06980, A0A8D4LMK9)
  O-phospho-L-serine + 2-oxoglutarate = 3-phosphooxypyruvate + L-glutamate [RHEA:14329]
  4-(phosphooxy)-L-threonine + 2-oxoglutarate = (R)-3-hydroxy-2-oxo-4-phosphooxybutanoate + L-glutamate [RHEA:16573]
